Chorismate biosynthesis in Clostridium carboxidivorans P7

Class: Metabolic intermediate biosynthesis. Proteins placed by automatic annotation (unreviewed entries).

Sub-pathway: chorismate from D-erythrose 4-phosphate and phosphoenolpyruvate
Step 3 of 7: 3-dehydroquinate dehydratase (EC 4.2.1.10). Genes: aroD (CcarbDRAFT_2014, C6PT97)
  3-dehydroquinate = 3-dehydroshikimate + H2O [RHEA:21096]
Step 4 of 7: shikimate dehydrogenase (NADP(+)) (EC 1.1.1.25). Genes: aroE (CcarbDRAFT_2019, C6PTA2)
  shikimate + NADP(+) = 3-dehydroshikimate + NADPH + H(+) [RHEA:17737]
Step 4 of 7: shikimate dehydrogenase (NADP(+)) (EC 1.1.1.25); quinate/shikimate dehydrogenase [NAD(P)(+)] (EC 1.1.1.282); quinate/shikimate dehydrogenase (NAD(+)) (EC 1.1.1.24). Genes: aroE (CcarbDRAFT_2009, C6PT92), aroE (CcarbDRAFT_2013, C6PT96)
  shikimate + NADP(+) = 3-dehydroshikimate + NADPH + H(+) [RHEA:17737]
  L-quinate + NAD(+) = 3-dehydroquinate + NADH + H(+) [RHEA:22364]
  shikimate + NAD(+) = 3-dehydroshikimate + NADH + H(+) [RHEA:17741]
Step 5 of 7: shikimate kinase (EC 2.7.1.71). Genes: aroK (CcarbDRAFT_2018, C6PTA1)
  shikimate + ATP = 3-phosphoshikimate + ADP + H(+) [RHEA:13121]
Step 6 of 7: 3-phosphoshikimate 1-carboxyvinyltransferase (EC 2.5.1.19). Genes: aroA (CcarbDRAFT_2022, C6PTA5)
  3-phosphoshikimate + phosphoenolpyruvate = 5-O-(1-carboxyvinyl)-3-phosphoshikimate + phosphate [RHEA:21256]
Step 7 of 7: chorismate synthase (EC 4.2.3.5). Genes: aroC (CcarbDRAFT_2021, C6PTA4)
  5-O-(1-carboxyvinyl)-3-phosphoshikimate = chorismate + phosphate [RHEA:21020]
